A KEGG organism pathway
Organism: Stakelama tenebrarum (Prokaryotes > Bacteria > Alphaproteobacteria > Stakelama)
The steps and any description are KEGG's general ones. This genome's genes are matched to them by orthology.

[Genes]
- recJ (G5C33_10635): single-stranded-DNA-specific exonuclease RecJ [K07462; EC 3.1.-.-]
- ssb (G5C33_00860): single-stranded DNA-binding protein [K03111]
- G5C33_01415: single-stranded DNA-binding protein [K03111]
- G5C33_14800: single-stranded DNA-binding protein [K03111]
- recF (G5C33_00305): DNA replication/repair protein RecF [K03629]
- recO (G5C33_04365): DNA repair protein RecO [K03584]
- recR (G5C33_12890): recombination protein RecR [K06187]
- recA (G5C33_09735): recombinase RecA [K03553]
- polA (G5C33_01890): DNA polymerase I [K02335; EC 2.7.7.7]
- ruvA (G5C33_17435): Holliday junction branch migration protein RuvA [K03550]
- ruvB (G5C33_17420): Holliday junction branch migration DNA helicase RuvB [K03551; EC 5.6.2.4]
- ruvC (G5C33_17450): crossover junction endodeoxyribonuclease RuvC [K01159; EC 3.1.21.10]
- recG (G5C33_10355): ATP-dependent DNA helicase RecG [K03655; EC 5.6.2.4]
- dnaE (G5C33_11570): DNA polymerase III subunit alpha [K02337; EC 2.7.7.7]
- G5C33_00270: DNA polymerase III subunit beta [K02338; EC 2.7.7.7]
- G5C33_09415: hypothetical protein [K02338; EC 2.7.7.7]
- G5C33_13340: DNA polymerase III subunit gamma/tau [K02343; EC 2.7.7.7]
- holA (G5C33_01235): DNA polymerase III subunit delta [K02340; EC 2.7.7.7]
- G5C33_11235: DNA polymerase III subunit delta' [K02341; EC 2.7.7.7]
- dnaQ (G5C33_01155): DNA polymerase III subunit epsilon [K02342; EC 2.7.7.7]
- G5C33_12700: DNA polymerase III subunit chi [K02339; EC 2.7.7.7]
- G5C33_05295: primosomal protein N' [K04066; EC 5.6.2.4]

The pathway described above: Homologous recombination - Stakelama tenebrarum
KEGG pathway spzr03440
Class: Genetic Information Processing > Replication and repair
